A KEGG organism pathway
Organism: Capra hircus (goat) (Eukaryotes > Animals > Mammals > Artiodactyla)
Projected from a reference pathway through KEGG orthologs, so not all of it need apply to this organism.

[Reaction sequence 1]
Step 1: Pyruvate + Thiamin diphosphate => 2-(alpha-Hydroxyethyl)thiamine diphosphate. Pyruvate + Thiamin diphosphate <=> 2-(alpha-Hydroxyethyl)thiamine diphosphate + CO2 (R00014, EC 1.2.4.1). Catalysed by pyruvate dehydrogenase E1 component subunit alpha: PDHA1 (102168710), PDHA2 (102187468); pyruvate dehydrogenase E1 component subunit beta: PDHB (102184953).
Step 2: 2-(alpha-Hydroxyethyl)thiamine diphosphate + Enzyme N6-(lipoyl)lysine <=> [Dihydrolipoyllysine-residue acetyltransferase] S-acetyldihydrolipoyllysine + Thiamin diphosphate (R03270, EC 1.2.4.1). Catalysed by pyruvate dehydrogenase E1 component subunit alpha: PDHA1, PDHA2; pyruvate dehydrogenase E1 component subunit beta: PDHB.
Step 3: [Dihydrolipoyllysine-residue acetyltransferase] S-acetyldihydrolipoyllysine <=> Acetyl-CoA + Enzyme N6-(dihydrolipoyl)lysine. Acetyl-CoA + Enzyme N6-(dihydrolipoyl)lysine <=> CoA + [Dihydrolipoyllysine-residue acetyltransferase] S-acetyldihydrolipoyllysine (R02569, EC 2.3.1.12). Catalysed by pyruvate dehydrogenase E2 component (dihydrolipoyllysine-residue acetyltransferase): DLAT (102176249).
  Alternative to steps 1-3: Pyruvate => Acetyl-CoA. Pyruvate + CoA + NAD+ <=> Acetyl-CoA + CO2 + NADH + H+ (R00209, EC 1.2.1.104). Catalysed by pyruvate dehydrogenase E1 component subunit alpha: PDHA1, PDHA2; pyruvate dehydrogenase E1 component subunit beta: PDHB; dihydrolipoyl dehydrogenase: DLD (102176387); pyruvate dehydrogenase E2 component (dihydrolipoyllysine-residue acetyltransferase): DLAT.
Step 4: Enzyme N6-(dihydrolipoyl)lysine <=> Enzyme N6-(lipoyl)lysine. Enzyme N6-(dihydrolipoyl)lysine + NAD+ <=> Enzyme N6-(lipoyl)lysine + NADH + H+ (R07618, EC 1.8.1.4). Catalysed by dihydrolipoyl dehydrogenase: DLD.

[Further reactions]
  (S)-Malate <=> Pyruvate + CO2. (S)-Malate + NADP+ <=> Pyruvate + CO2 + NADPH + H+ (R00216, EC 1.1.1.40). Catalysed by malate dehydrogenase (oxaloacetate-decarboxylating)(NADP+): ME1 (100860863), ME3 (102184694).
  Oxaloacetate <=> (S)-Malate. (S)-Malate + NAD+ <=> Oxaloacetate + NADH + H+ (R00342, EC 1.1.1.37). Catalysed by malate dehydrogenase: MDH1 (102176699); malate dehydrogenase: MDH2 (102174799).
  Phosphoenolpyruvate => Pyruvate. ATP + Pyruvate <=> ADP + Phosphoenolpyruvate (R00200, EC 2.7.1.40). Catalysed by pyruvate kinase: PKM (102178731); pyruvate kinase isozymes R/L: PKLR (102187548).
  Acetyl phosphate => Acetate. Acetyl phosphate + H2O <=> Acetate + Orthophosphate (R00317, EC 3.6.1.7). Catalysed by acylphosphatase: ACYP1 (102170323), ACYP2 (102185092).
  Acetyl-CoA => Acetate. Acetyl-CoA + H2O <=> CoA + Acetate (R00227, EC 3.1.2.1). Catalysed by acetyl-CoA hydrolase: ACOT12 (102172148).
  Acetate <=> Acetyl adenylate. ATP + Acetate <=> Diphosphate + Acetyl adenylate (R00316, EC 6.2.1.1). Catalysed by acetyl-CoA synthetase: ACSS2 (102169772), ACSS1 (102185099).
  Acetyl adenylate <=> Acetyl-CoA. Acetyl adenylate + CoA <=> AMP + Acetyl-CoA (R00236, EC 6.2.1.1). Catalysed by acetyl-CoA synthetase: ACSS2, ACSS1.
  Acetyl-CoA => Acetoacetyl-CoA. 2 Acetyl-CoA <=> CoA + Acetoacetyl-CoA (R00238, EC 2.3.1.9). Catalysed by acetyl-CoA C-acetyltransferase: ACAT2 (102171980), ACAT1 (102172372), 102181796.
  (S)-Malate <=> Pyruvate. (S)-Malate + NAD+ <=> Pyruvate + CO2 + NADH + H+ (R00214, EC 1.1.1.38). Catalysed by malate dehydrogenase (oxaloacetate-decarboxylating): ME2 (102172956).
  Pyruvate => Oxaloacetate. ATP + Pyruvate + HCO3- <=> ADP + Orthophosphate + Oxaloacetate (R00344, EC 6.4.1.1). Catalysed by pyruvate carboxylase: PC (102179922).
  Acetyl-CoA => Malonyl-CoA. ATP + Acetyl-CoA + HCO3- <=> ADP + Orthophosphate + Malonyl-CoA (R00742, EC 6.4.1.2). Catalysed by acetyl-CoA carboxylase / biotin carboxylase 2: ACACB (102178200); acetyl-CoA carboxylase / biotin carboxylase 1: ACACA (100861224).
  (R)-Lactate => Pyruvate. (R)-Lactate + 2 Ferricytochrome c <=> Pyruvate + 2 Ferrocytochrome c + 2 H+ (R00197, EC 1.1.2.4). Catalysed by D-lactate dehydrogenase (cytochrome): LDHD (102172747).
  Phosphoenolpyruvate => Pyruvate. Nucleoside triphosphate + Pyruvate <=> NDP + Phosphoenolpyruvate (R02320, EC 2.7.1.40). Catalysed by pyruvate kinase: PKM; pyruvate kinase isozymes R/L: PKLR.
  Oxaloacetate <=> Phosphoenolpyruvate. GTP + Oxaloacetate <=> GDP + Phosphoenolpyruvate + CO2 (R00431, EC 4.1.1.32). Catalysed by phosphoenolpyruvate carboxykinase (GTP): PCK1 (102168742), PCK2 (102179952).
  Oxaloacetate <=> Phosphoenolpyruvate. ITP + Oxaloacetate <=> IDP + Phosphoenolpyruvate + CO2 (R00726, EC 4.1.1.32). Catalysed by phosphoenolpyruvate carboxykinase (GTP): PCK1, PCK2.
  (S)-Malate <=> Fumarate. (S)-Malate <=> Fumarate + H2O (R01082, EC 4.2.1.2). Catalysed by fumarate hydratase, class II: FH (102188964).
  (S)-Lactate <=> Pyruvate. (S)-Lactate + NAD+ <=> Pyruvate + NADH + H+ (R00703, EC 1.1.1.27). Catalysed by L-lactate dehydrogenase: LDH-A (100860870), LDHAL6B (102178360), LDHB (102188750), 102189835.
  Ethanol <=> Acetaldehyde. Ethanol + NADP+ <=> Acetaldehyde + NADPH + H+ (R00746, EC 1.1.1.2). Catalysed by alcohol dehydrogenase (NADP+): AKR1A1 (102181747).
  Acetaldehyde <=> Acetate. Acetaldehyde + NAD+ + H2O <=> Acetate + NADH + H+ (R00710, EC 1.2.1.3). Catalysed by aldehyde dehydrogenase (NAD+): ALDH16A1 (102169617), ALDH2 (102170543), ALDH1B1 (102184718), ALDH3A2 (102189519); aldehyde dehydrogenase family 9 member A1: ALDH9A1 (102174989); aldehyde dehydrogenase family 7 member A1: ALDH7A1 (102187125).
  Ethanol <=> Acetaldehyde. Ethanol + NAD+ <=> Acetaldehyde + NADH + H+ (R00754, EC 1.1.1.1). Catalysed by S-(hydroxymethyl)glutathione dehydrogenase / alcohol dehydrogenase: 102186197; alcohol dehydrogenase 1/7: ADH7 (102180835), 102181105; alcohol dehydrogenase 6: 102177153, 102183581; alcohol dehydrogenase 4: 102173738, 102176872.
  (R)-S-Lactoylglutathione => (R)-Lactate. (R)-S-Lactoylglutathione + H2O <=> Glutathione + (R)-Lactate (R01736, EC 3.1.2.6). Catalysed by hydroxyacylglutathione hydrolase: HAGH (102181744).
  (R)-Lactaldehyde <=> Methylglyoxal. (R)-Lactaldehyde + NAD+ <=> Methylglyoxal + NADH + H+ (R02527, EC 1.1.1.79). Catalysed by glyoxylate/hydroxypyruvate reductase: GRHPR (102183324).
  (R)-S-Lactoylglutathione <=> Methylglyoxal. (R)-S-Lactoylglutathione <=> Glutathione + Methylglyoxal (R02530, EC 4.4.1.5). Catalysed by lactoylglutathione lyase: GLO1 (102184955).

This pathway is Pyruvate metabolism - Capra hircus (goat).
KEGG pathway chx00620
Class: Metabolism > Carbohydrate metabolism

[Modules complete in this genome]
  Pyruvate oxidation, pyruvate => acetyl-CoA (M00307)
